RNA processing > RNA modification > tRNA methylation > TRM7-TRM732/TRM734 tRNA cytidine/guanosine-methyltransferase complex
Gossypium hirsutum, MapMan bin assignment (PLAZA 5.0)

Identifier: 16.5.7.2
Parent bin: RNA processing > RNA modification > tRNA methylation
Child terms with annotated genes: RNA processing > RNA modification > tRNA methylation > TRM7-TRM732/TRM734 tRNA cytidine/guanosine-methyltransferase complex > component TRM7 (2); RNA processing > RNA modification > tRNA methylation > TRM7-TRM732/TRM734 tRNA cytidine/guanosine-methyltransferase complex > component TRM732 (3); RNA processing > RNA modification > tRNA methylation > TRM7-TRM732/TRM734 tRNA cytidine/guanosine-methyltransferase complex > component TRM734 (2)

RNA processing > RNA modification > tRNA methylation > TRM7-TRM732/TRM734 tRNA cytidine/guanosine-methyltransferase complex > component TRM7 (2):
Gohir.A09G163900, Gohir.D09G159400

RNA processing > RNA modification > tRNA methylation > TRM7-TRM732/TRM734 tRNA cytidine/guanosine-methyltransferase complex > component TRM732 (3):
Gohir.A09G017100, Gohir.A11G290200, Gohir.D09G015800

RNA processing > RNA modification > tRNA methylation > TRM7-TRM732/TRM734 tRNA cytidine/guanosine-methyltransferase complex > component TRM734 (2):
- Gohir.A12G121200
- Gohir.D12G125000
